Organism: Sylvia borin. Proteins placed by automatic annotation (unreviewed entries).

Sub-pathway: acetoacetate from (S)-3-hydroxy-3-methylglutaryl-CoA
Step 1 of 1: hydroxymethylglutaryl-CoA lyase (EC 4.1.3.4). Genes: Hmgcll1 (SYLBOR_R00558, A0A7L1F5Y1), Hmgcl (SYLBOR_R01582, A0A7L1FBP5)
  (3S)-3-hydroxy-3-methylglutaryl-CoA = acetoacetate + acetyl-CoA [RHEA:24404]

Pathway: (S)-3-hydroxy-3-methylglutaryl-CoA degradation (metabolic intermediate metabolism) in Sylvia borin.
